One subsystem of Gut microbiome atlas model msp_1745, a genome-scale metabolic model of Candidatus Melainabacteria bacterium js4906-23-3 S14 33 15 (metagenomic species pangenome msp_1745): 14 reactions.
The model file names no subsystems; reactions are grouped by the subsystem or pathway that their identifiers have in BiGG, VMH, KEGG or MetaCyc, so a group may be only a fragment of its pathway.

1. Hexosaminidase, EC 3.2.1.52
   H2O + Chitobiose -> 2 N-Acetyl-D-glucosamine  (cytosol)

2. CTP:N-acylneuraminate cytidylyltransferase, EC 2.7.7.43
   CTP + Neu5Ac -> PPi + CMP-N-acetylneuraminate  (cytosol)

3. D-Glucosamine 1-phosphate 1,6-phosphomutase, EC 5.4.2.10, 5.4.2.2
   D-Glucosamine1-phosphate <-> D-Glucosamine phosphate  (cytosol)

4. CTP:N-acylneuraminate cytidylyltransferase, EC 2.7.7.43
   CTP + NeuNGc -> PPi + CMP-NeuNGc  (cytosol)

5. Acetyl-CoA:D-glucosamine-1-phosphate N-acetyltransferase, EC 2.3.1.157, 2.3.1.4
   Acetyl-CoA + D-Glucosamine1-phosphate -> CoA + H+ + N-Acetyl-D-glucosamine1-phosphate  (cytosol)

6. UTP:N-acetyl-alpha-D-glucosamine-1-phosphate uridylyltransferase, EC 2.7.7.23
   UTP + N-Acetyl-D-glucosamine1-phosphate <-> PPi + UDP-N-acetylglucosamine  (cytosol)

7. UDP-N-acetyl-D-glucosamine 2-epimerase, EC 5.1.3.14
   UDP-N-acetylglucosamine <-> UDP-N-acetyl-D-mannosamine  (cytosol)

8. rxn01953, EC 3.1.4.-, 5.1.3.14
   H2O + UDP-N-acetyl-D-mannosamine -> UDP + N-Acetyl-D-mannosamine  (cytosol)

9. Phosphoenolpyruvate:UDP-N-acetyl-D-glucosamine, EC 2.5.1.7
   UDP-N-acetylglucosamine + Phosphoenolpyruvate <-> Phosphate + H+ + UDP-N-acetylglucosamine enolpyruvate  (cytosol)

10. UDP-N-acetylmuramate:NADP+ oxidoreductase, EC 1.1.1.158
   NADH + H+ + UDP-N-acetylglucosamine enolpyruvate -> NAD + UDP-MurNAc  (cytosol)

11. UDP-N-acetylmuramate:NADP+ oxidoreductase, EC 1.1.1.158
   NADPH + H+ + UDP-N-acetylglucosamine enolpyruvate -> NADP + UDP-MurNAc  (cytosol)

12. N-acetylmuramate 6-phosphate hydrolase, EC 4.2.1.126
   H2O + MurNAc 6-phosphate -> D-Lactate + N-Acetyl-D-glucosamine 6-phosphate  (cytosol)

13. N-Acetyl-D-glucosamine-6-phosphate amidohydrolase, EC 3.5.1.25
   H2O + N-Acetyl-D-glucosamine 6-phosphate -> Acetate + D-Glucosamine phosphate  (cytosol)

14. N-Acetyl-D-glucosamine 6-phosphate 2-epimerase, EC 5.1.3.9
   N-Acetyl-D-glucosamine 6-phosphate <-> N-Acetylmannosamine 6-phosphate  (cytosol)

Subsystem: Amino sugar and nucleotide sugar metabolism